One subsystem of AGORA2 Bacillus simplex ERR2221243, a genome-scale metabolic model of Bacillus simplex ERR2221243, version 2.01: 3 reactions and 4 genes.

1. Inulin degradation by beta-2->1-fructanase
   29 H2O + Chicory inulin -> 29 D-Fructose + D-glucose  (cytosol)

2. raffinose hydrolyzing enzyme, EC 3.2.1.26
   H2O + Raffinose -> D-Fructose + Melibiose  (cytosol)
   Genes: ERR2221243.contigs.RAST.CDS.515 or ERR2221243.contigs.RAST.CDS.1957

3. sucrose hydrolyzing enzyme, EC 3.2.1.26
   H2O + Sucrose -> D-Fructose + D-glucose  (cytosol)
   Genes: ERR2221243.contigs.RAST.CDS.1640 or ERR2221243.contigs.RAST.CDS.3776

Subsystem: Plant polysaccharide degradation